Organism: Eubacterium ruminantium. Proteins placed by automatic annotation (unreviewed entries).

Sub-pathway: 2-hydroxy-3-oxobutyl phosphate from D-ribulose 5-phosphate
Step 1 of 1: 3,4-dihydroxy-2-butanone-4-phosphate synthase (EC 4.1.99.12); GTP cyclohydrolase II (EC 3.5.4.25). Genes: ribBA (SAMN02745110_00078, A0A1T4K0U2)
  D-ribulose 5-phosphate = (2S)-2-hydroxy-3-oxobutyl phosphate + formate + H(+) [RHEA:18457]
  GTP + 4 H2O = 2,5-diamino-6-hydroxy-4-(5-phosphoribosylamino)-pyrimidine + formate + 2 phosphate + 3 H(+) [RHEA:23704]

Sub-pathway: 5-amino-6-(D-ribitylamino)uracil from GTP
Step 2 of 4: diaminohydroxyphosphoribosylaminopyrimidine deaminase (EC 3.5.4.26); 5-amino-6-(5-phosphoribosylamino)uracil reductase (EC 1.1.1.193). Genes: SAMN02745110_00080 (A0A1T4K104)
  2,5-diamino-6-hydroxy-4-(5-phosphoribosylamino)-pyrimidine + H2O + H(+) = 5-amino-6-(5-phospho-D-ribosylamino)uracil + NH4(+) [RHEA:21868]
  5-amino-6-(5-phospho-D-ribitylamino)uracil + NADP(+) = 5-amino-6-(5-phospho-D-ribosylamino)uracil + NADPH + H(+) [RHEA:17845]

Sub-pathway: riboflavin from 2-hydroxy-3-oxobutyl phosphate and 5-amino-6-(D-ribitylamino)uracil
Step 1 of 2: 6,7-dimethyl-8-ribityllumazine synthase (EC 2.5.1.78). Genes: ribH (SAMN02745110_00077, A0A1T4K0T3)
  (2S)-2-hydroxy-3-oxobutyl phosphate + 5-amino-6-(D-ribitylamino)uracil = 6,7-dimethyl-8-(1-D-ribityl)lumazine + phosphate + 2 H2O + H(+) [RHEA:26152]

Pathway: riboflavin biosynthesis (cofactor biosynthesis) in Eubacterium ruminantium.
